L-phenylalanine degradation in Sphingomonas populi

Class: Amino-acid degradation. Proteins placed by automatic annotation (unreviewed entries).

Sub-pathway: acetoacetate and fumarate from L-phenylalanine
Step 1 of 6: phenylalanine 4-monooxygenase (EC 1.14.16.1). Genes: EWE75_22180 (A0A4Q6XKI2), EWE75_13960 (A0A4Q6XV84), EWE75_05220 (A0A4Q6Y5N0)
  (6R)-L-erythro-5,6,7,8-tetrahydrobiopterin + L-phenylalanine + O2 = (4aS,6R)-4a-hydroxy-L-erythro-5,6,7,8-tetrahydrobiopterin + L-tyrosine [RHEA:20273]
Step 4 of 6: homogentisate 1,2-dioxygenase (EC 1.13.11.5). Genes: hmgA (EWE75_13975, A0A4Q6XUF5)
  homogentisate + O2 = 4-maleylacetoacetate + H(+) [RHEA:15449]

Not placed at a step:
Other members. Genes: fahA (EWE75_21900, A0A4Q6XMA7), EWE75_12720 (A0A4Q6XVR6), fahA (EWE75_13980, A0A4Q6Y2F0)
